A KEGG organism pathway
Organism: Planktothrix rubescens (Prokaryotes > Bacteria > Cyanobacteriota > Planktothrix)
Genes are placed on KEGG's reference pathway by orthology. The organism may not use every step.

## Reactions
Dolichyl phosphate D-mannose + [Protein]-L-serine => (Man)1 (Ser/Thr)1. Dolichyl phosphate D-mannose + [Protein]-L-serine <=> Dolichyl phosphate + G13027 (R07620, EC 2.4.1.109). Catalysed by dolichyl-phosphate-mannose-protein mannosyltransferase: ogm4 (PCC7821_00893).

The pathway described above: Mannose type O-glycan biosynthesis - Planktothrix rubescens
KEGG pathway prun00515
Class: Metabolism > Glycan biosynthesis and metabolism

Biosynthesis of mammalian O-mannosyl glycans is initiated by the transfer of mannose from mannose-P-Dol to serine or threonine residue, followed by extensions with N-acetylglucosamine (GlcNAc) and galactose (Gal) to generate core M1, M2 and M3 glycans. Core M1 and M2 glycans can then be further attached by fucose residues, sialic acid terminals and sulfatded glucuroinc acid terminals. Core M3 glycan is involved in the synthesis of alpha-dystroglycan, a heavily glycosylated protein found in muscle and brain tissues. Core M3 glycan contains a tandem repeat of ribitol 5-phosphate (Rbo5P) and -alpha3-GlcA-beta3-Xyl- repeating structures. Defects of genes encoding core glycans and modified core M3 glycans are associated with various congenital diseases, such as muscular dystrophies caused by reduced O-mannosylation of alpha-dystroglycan in skeletal muscles.
